D-ribose degradation in Faecalicatena orotica

Class: Carbohydrate metabolism. Proteins placed by automatic annotation (unreviewed entries).

Sub-pathway: D-ribose 5-phosphate from beta-D-ribopyranose
Step 1 of 2: D-ribose pyranase (EC 5.4.99.62). Genes: rbsD (A8806_101515, A0A2Y9B975)
  beta-D-ribopyranose = beta-D-ribofuranose [RHEA:25432]
Step 2 of 2: ribokinase (EC 2.7.1.15). Genes: rbsK (A8806_101415, A0A2Y9B8W6), rbsK (A8806_101409, A0A2Y9B969), rbsK (A8806_101516, A0A2Y9C4A2)
  D-ribose + ATP = D-ribose 5-phosphate + ADP + H(+) [RHEA:13697]
